EMBL GEMs Urinacoccus massiliensis FC2: genome-scale metabolic model of Urinacoccus massiliensis FC2
Built automatically with CarveMe from the RefSeq genome (Machado et al. 2018, PMID 30192979).

The model has 918 reactions, 727 metabolites and 337 genes. Metabolites by compartment: cytosol 510, periplasm 111, extracellular space 106.
The model file names no subsystems; reactions are grouped by the subsystem or pathway that their identifiers have in BiGG, VMH, KEGG or MetaCyc, so a group may be only a fragment of its pathway.

Subsystems (reactions, genes):
- Exchange and demand reactions: 107, 0
- Nucleotide Salvage Pathway: 90, 31
- Glycerophospholipid metabolism: 90, 9
- Cofactor and Prosthetic Group Biosynthesis: 76, 52
- Transport, Inner Membrane: 66, 19
- Transport: 50, 61
- Cell Envelope Biosynthesis: 50, 21
- Membrane Lipid Metabolism: 36, 5
- Alternate Carbon Metabolism: 32, 22
- Transport, Outer Membrane Porin: 29, 0
- Transport, extracellular: 26, 6
- Inorganic Ion Transport and Metabolism: 23, 12
- Purine and Pyrimidine Biosynthesis: 22, 21
- Arginine and proline metabolism: 16, 10
- Reactions with no subsystem: 15, 9
- Methionine Metabolism: 13, 9
- Glycolysis / Gluconeogenesis: 11, 11
- Threonine and Lysine Metabolism: 9, 8
- Cysteine Metabolism: 8, 6
- Pyruvate metabolism: 7, 6
- Pentose phosphate pathway: 7, 6
- Folate Metabolism: 6, 5
- Energy Metabolism: 6, 6
- Glycine and Serine Metabolism: 6, 5
- NAD Metabolism: 6, 4
- Citric Acid Cycle: 5, 3
- Alanine and Aspartate Metabolism: 5, 5
- Tyrosine metabolism: 4, 0
- PHAs Metabolism: 4, 0
- Vitamins and Cofactor Biosynthesis: 4, 4
- Nucleotide Metabolism: 4, 4
- Amino acids and related molecules: 4, 2
- Pyrimidine metabolism: 4, 3
- Anaplerotic Reactions: 4, 3
- Riboflavin metabolism: 3, 3
- Murein Recycling: 3, 0
- Methylglyoxal Metabolism: 3, 4
- Butanoate metabolism: 3, 1
- Membrane Metabolism: 3, 1
- Tyrosine, Tryptophan, and Phenylalanine Metabolism: 3, 1
- Murein Biosynthesis: 3, 4
- Nitrogen metabolism: 3, 2
- Lipids: 2, 2
- Fatty Acid Degradation: 2, 2
- Amino Acid Metabolism: 2, 2
- Glycerolipid metabolism: 2, 3
- Sulfur metabolism: 2, 0
- Aromatic Compound degradation: 2, 0
- Oxidative Phosphorylation: 2, 4
- Fatty Acid Metabolism: 2, 0
- Fatty acid synthesis: 2, 0
- Nitrite metabolism: 2, 2
- Glycine, serine, alanine, and threonine metabolism: 2, 3
- Biomass and maintenance functions: 2, 3
- Respiration: 2, 2
- Aromatic Compounds Degradation, B Ketoadipate pathway: 1, 0
- Benzoate degradation: 1, 1
- Transport, Outer Membrane: 1, 0
- Aminosugars metabolism: 1, 0
- Nucleotides: 1, 1
- Thiamine metabolism: 1, 0
- IMP Biosynthesis: 1, 1
- Glutamate metabolism: 1, 1
- Calvin cycle/Pentose phosphate pathway: 1, 0
- Glutathione metabolism: 1, 1
- Citrate cycle (TCA cycle): 1, 1
- ATP-driven transport: 1, 0
- Carbohydrates and related molecules: 1, 0
- Nicotinate and nicotinamide metabolism: 1, 1
- Nitrate Reduction Pathway: 1, 0
- TCA cycle: 1, 1
- Nucleotides and nucleic acids: 1, 1
- Histidine metabolism: 1, 1
- Vitamin B6 metabolism: 1, 0
- FUM transport: 1, 0
- Lipopolysaccharide biosynthesis: 1, 0
- Tryptophan metabolism: 1, 1
- Aminosugar metabolism: 1, 1

Biomass reaction Biomass reaction: 0.000215957 10-Formyltetrahydrofolate + 0.497466 L-Alanine + 0.000215957 S-Adenosyl-L-methionine + 0.286451 L-Arginine + 0.233442 L-Asparagine + 0.233442 L-Aspartate + 52.4155 ATP + 0.00504062 Calcium + 0.00504062 Chloride + 0.000557809 Coenzyme A + 9.68419e-05 Co2+ + 0.129292 CTP + 0.000686609 Cu2+ + 0.0886878 L-Cysteine + 0.0253397 DATP + 0.0261638 DCTP + 0.0261638 DGTP + 0.0253397 DTTP + 0.000215957 Flavin adenine dinucleotide oxidized + 0.00650293 Fe2+ + 0.00756142 Fe3+ + 0.254849 L-Glutamine + 0.254849 L-Glutamate + 0.59329 Glycine + 0.208303 GTP + 47.0666 H2O + 0.0917461 L-Histidine + 0.281354 L-Isoleucine + 0.189029 Potassium + 0.436303 L-Leucine + 0.332324 L-Lysine + 0.148832 L-Methionine + 0.00840103 Magnesium + 0.000215957 5,10-Methylenetetrahydrofolate + 0.000669178 Mn2+ + 9.68419e-05 Menaquinol 8 + 0.00177318 Nicotinamide adenine dinucleotide + 0.000432883 Nicotinamide adenine dinucleotide phosphate + 0.179414 L-Phenylalanine + 0.214074 L-Proline + 0.000215957 Pyridoxal 5'-phosphate + 0.000215957 Riboflavin + 0.208977 L-Serine + 0.004201 Sulfate + 0.000215957 5,6,7,8-Tetrahydrofolate + 0.000215957 Thiamine diphosphate + 0.245675 L-Threonine + 0.0550478 L-Tryptophan + 0.133541 L-Tyrosine + 0.0968419 Undecaprenyl-diphospho-N-acetylmuramoyl-(N-acetylglucosamine)-L-ala-D-glu-meso-2,6-diaminopimeloyl-D-ala-D-ala + 0.139553 UTP + 0.409798 L-Valine + 0.000330231 Zinc => 52.2462 ADP + 52.2462 H+ + 52.242 Phosphate + 0.749462 Diphosphate